Organism: Martelella mediterranea DSM 17316. Proteins placed by automatic annotation (unreviewed entries).

Sub-pathway: CDP-diacylglycerol from sn-glycerol 3-phosphate
Step 3 of 3: phosphatidate cytidylyltransferase (EC 2.7.7.41). Genes: cdsA_1 (Mame_03176, A0A1U9Z482)
  a 1,2-diacyl-sn-glycero-3-phosphate + CTP + H(+) = a CDP-1,2-diacyl-sn-glycerol + diphosphate [RHEA:16229]

Pathway: CDP-diacylglycerol biosynthesis (phospholipid metabolism) in Martelella mediterranea DSM 17316.
